Chromatin organization

Organism: Mus musculus
Source: Reactome R-MMU-4839726; GO: chromatin organization (GO:0006325)

Inferred computationally, by protein orthology, from the curated human pathway; names of forms and residue numbers follow that pathway's proteins.

References, PMID: 15598472, 9305837, 27346641, 21332355, 33257899, 21342762, 33711345, 26745824

Sub-pathways:
- Chromatin modifying enzymes
- ATP-dependent chromatin remodelers

Members (sub-pathways included) (228): Actg1, Actl6a, Actl6b, Adnp, Aebp2, Arid1a, Arid1b, Arid4a, Arid4b, Arid5b, Ash1l, Ash2l, Atf2, Atf7ip, Bcl11a, Bcl11b, Bcl7a, Bcl7b, Bcl7c, Bicra, Bicral, Brd1, Brd7, Brd9, Brms1, Brpf1, Brpf3, Brwd1, Carm1, Cbx1, Cbx3, Ccnd1, Cdk2ap1, Cdk2ap2, Cdk4, Chd3, Chd4, Chd5, Chd7, Chd8, Coprs, Ctnnb1, Dnmt3a, Dot1l, Dpf1, Dpf2, Dpf3, Eed, Ehmt1, Ehmt2, Ezh2, Fam124b, Gatad2a, Gatad2b, H2ab1, H2ab2, H2ab3, H2ac1, H2ac10, H2ac11, H2ac12, H2ac13, H2ac15, H2ac20, H2ac21, H2ac22, H2ac23, H2ac25, H2ac4, H2ac6, H2ac7, H2ac8, H2aj, H2ax, H2az2, H2bc1, H2bc12, H2bc14, H2bc18, H2bc21, H2bc22, H2bc26, H2bc27, H2bc3, H2bc4, H2bc7, H2bc9, H3-3a, H3c1, H3c2, H4c1, Hat1, Hcfc1, Hdac1, Hdac2, Hist1h2ap, Hist2h2aa1, Hmg20b, Ikzf1, Ikzf2, Ikzf3, Ing4, Ing5, Jade1, Jade2, Jade3, Jmjd6, Kansl1, Kansl2, Kansl3, Kat6a, Kat6b, Kat7, Kat8, Kdm1a, Kdm1b, Kdm2a, Kdm2b, Kdm3a, Kdm3b, Kdm4a, Kdm4b, Kdm4c, Kdm4d, Kdm5a, Kdm5b, Kdm5c, Kdm6a, Kdm6b, Kdm7a, Kmt2a, Kmt2b, Kmt2c, Kmt2d, Kmt5a, Kmt5b, Kmt5c, Mbd2, Mbd3, Mbd3l1, Mbd3l2, Mcrs1, Meaf6, Mecom, Msl1, Msl2, Msl3, Mta1, Mta2, Mta3, Ncoa1, Ncoa2, Nfkb1, Nfkb2, Nr2c2, Nr2f2, Nsd1, Nsd2, Nsd3, Ogt, Padi1, Padi2, Padi3, Padi4, Padi6, Pax3, Pbrm1, Phf10, Phf2, Phf20, Phf21a, Phf6, Phf8, Prdm16, Prdm9, Prmt1, Prmt3, Prmt5, Prmt6, Prmt7, Pwwp2a, Pwwp2b, Rbbp4, Rbbp5, Rbbp7, Rcor1, Rela, Rest, Riox2, Rps2, Sap18, Sap30, Sap30l, Setd1a, Setd1b, Setd2, Setd3, Setd6, Setd7, Setdb1, Setdb2, Smarca2, Smarca4, Smarcb1, Smarcc1, Smarcc2, Smarcd1, Smarcd2, Smarcd3, Smarce1, Smyd2, Smyd3, Ss18, Ss18l1, Suds3, Sumo1, Suv39h1, Suv39h2, Suz12, Ube2i, Uty, Wdr5, Wdr77, Zfp532, Zfp592, Zfp687, Zfp827, Zmynd8